Organism: Ancylobacter rudongensis. Proteins placed by automatic annotation (unreviewed entries).

Member: acyl phosphate:glycerol-3-phosphate acyltransferase (EC 2.3.1.275). Genes: plsY (SAMN05660859_0188, A0A1G4URB9)
  an acyl phosphate + sn-glycerol 3-phosphate = a 1-acyl-sn-glycero-3-phosphate + phosphate [RHEA:34075]
Member: phosphate acyltransferase (EC 2.3.1.274). Genes: plsX (SAMN05660859_1362, A0A1G4QQA1)
  a fatty acyl-[ACP] + phosphate = an acyl phosphate + holo-[ACP] [RHEA:42292]

Pathway: phospholipid metabolism (lipid metabolism) in Ancylobacter rudongensis.
